Organism: Mycoplasmopsis mucosicanis. Proteins placed by automatic annotation (unreviewed entries).

Member: acyl phosphate:glycerol-3-phosphate acyltransferase (EC 2.3.1.275). Genes: plsY (E1I18_02775, A0A507SHU3)
  an acyl phosphate + sn-glycerol 3-phosphate = a 1-acyl-sn-glycero-3-phosphate + phosphate [RHEA:34075]
Member: phosphate acyltransferase (EC 2.3.1.274). Genes: plsX (E1I18_00635, A0A507SQN0)
  a fatty acyl-[ACP] + phosphate = an acyl phosphate + holo-[ACP] [RHEA:42292]

Pathway: phospholipid metabolism (lipid metabolism) in Mycoplasmopsis mucosicanis.
